Adenosylcobalamin biosynthesis in Paenirhizobium selenitireducens ATCC BAA-1503

Class: Cofactor biosynthesis. Proteins placed by automatic annotation (unreviewed entries).

Sub-pathway: cob(II)yrinate a,c-diamide from precorrin-2 (aerobic route)
Step 9 of 10: hydrogenobyrinic acid a,c-diamide synthase (glutamine-hydrolyzing) (EC 6.3.5.9). Genes: cobB (RHIZ70_3105, A0A376AIC4)
  hydrogenobyrinate + 2 L-glutamine + 2 ATP + 2 H2O = hydrogenobyrinate a,c-diamide + 2 L-glutamate + 2 ADP + 2 phosphate + 2 H(+) [RHEA:12544]

Sub-pathway: cob(II)yrinate a,c-diamide from sirohydrochlorin (anaerobic route)
Step 6 of 10: cobalt-precorrin-5B (C(1))-methyltransferase (EC 2.1.1.195). Genes: cbiD (RHIZ70_3107, A0A376AHX5)
  Co-precorrin-5B + S-adenosyl-L-methionine = Co-precorrin-6A + S-adenosyl-L-homocysteine [RHEA:26285]

Sub-pathway: adenosylcobalamin from cob(II)yrinate a,c-diamide
Step 2 of 7: corrinoid adenosyltransferase (EC 2.5.1.17). Genes: RHIZ70_3121 (A0A376AJ23)
  2 cob(II)yrinate a,c diamide + reduced [electron-transfer flavoprotein] + 2 ATP = 2 adenosylcob(III)yrinate a,c-diamide + 2 triphosphate + oxidized [electron-transfer flavoprotein] + 3 H(+) [RHEA:11528]
  2 cob(II)alamin + reduced [electron-transfer flavoprotein] + 2 ATP = 2 adenosylcob(III)alamin + 2 triphosphate + oxidized [electron-transfer flavoprotein] + 3 H(+) [RHEA:28671]
Step 2 of 7: corrinoid adenosyltransferase (EC 2.5.1.17). Genes: RHIZ70_3423 (A0A376AIT7)
  2 cob(II)alamin + reduced [electron-transfer flavoprotein] + 2 ATP = 2 adenosylcob(III)alamin + 2 triphosphate + oxidized [electron-transfer flavoprotein] + 3 H(+) [RHEA:28671]
  2 cob(II)yrinate a,c diamide + reduced [electron-transfer flavoprotein] + 2 ATP = 2 adenosylcob(III)yrinate a,c-diamide + 2 triphosphate + oxidized [electron-transfer flavoprotein] + 3 H(+) [RHEA:11528]
Step 5 of 7: adenosylcobinamide-phosphate guanylyltransferase (EC 2.7.7.62); adenosylcobinamide kinase (EC 2.7.1.156). Genes: RHIZ70_3124 (A0A376AHY6)
  adenosylcob(III)inamide phosphate + GTP + H(+) = adenosylcob(III)inamide-GDP + diphosphate [RHEA:22712]
  adenosylcob(III)inamide + GTP = adenosylcob(III)inamide phosphate + GDP + H(+) [RHEA:15765]
  adenosylcob(III)inamide + ATP = adenosylcob(III)inamide phosphate + ADP + H(+) [RHEA:15769]
Step 7 of 7: adenosylcobinamide-GDP ribazoletransferase (EC 2.7.8.26). Genes: cobS (RHIZ70_2150, A0A376AF37)
  alpha-ribazole + adenosylcob(III)inamide-GDP = adenosylcob(III)alamin + GMP + H(+) [RHEA:16049]
  alpha-ribazole 5'-phosphate + adenosylcob(III)inamide-GDP = adenosylcob(III)alamin 5'-phosphate + GMP + H(+) [RHEA:23560]

Not placed at a step:
Member: threonine-phosphate decarboxylase (EC 4.1.1.81). Genes: RHIZ70_3104 (A0A376AHX1)
  O-phospho-L-threonine + H(+) = (R)-1-aminopropan-2-yl phosphate + CO2 [RHEA:11492]
Other members. Genes: cobQ (RHIZ70_2421, A0A376AGV8), RHIZ70_3110 (A0A376AHS2), cobD (RHIZ70_3103, A0A376AHX7), RHIZ70_3114 (A0A376AHY2), RHIZ70_3113 (A0A376AHY3), RHIZ70_3112 (A0A376AI34), RHIZ70_3108 (A0A376AI92), RHIZ70_3111 (A0A376AJ13)
